5-phospho-alpha-D-ribose 1-diphosphate biosynthesis in Corynebacterium stationis

Class: Metabolic intermediate biosynthesis. Proteins placed by automatic annotation (unreviewed entries).

Sub-pathway: 5-phospho-alpha-D-ribose 1-diphosphate from D-ribose 5-phosphate (route I)
Step 1 of 1: ribose-phosphate diphosphokinase (EC 2.7.6.1). Genes: prs (AYJ05_08510, A0A110A8X7)
  D-ribose 5-phosphate + ATP = 5-phospho-alpha-D-ribose 1-diphosphate + AMP + H(+) [RHEA:15609]
